Organism: Guillardia theta CCMP2712. Proteins placed by automatic annotation (unreviewed entries).

Member: glutamate synthase (NADH) (EC 1.4.1.14). Genes: GUITHDRAFT_165899 (L1IHY5)
  2 L-glutamate + NAD(+) = L-glutamine + 2-oxoglutarate + NADH + H(+) [RHEA:13753]
Other members. Genes: GUITHDRAFT_88543 (L1IZ34)

Pathway: nitrogen metabolism (energy metabolism) in Guillardia theta CCMP2712.
